Organism: Malus domestica
Source: MapMan bin assignment (PLAZA 5.0)

Genes assigned to this bin (21):
MD16G1037300, MD06G1095200, MD01G1164300, MD07G1232000, MD05G1089300, MD04G1146100, MD17G1132800, MD07G1130400, MD01G1072500, MD11G1049400, MD09G1146200, MD14G1115200, MD02G1163700, MD03G1046600, MD01G1211100, MD12G1159300, MD10G1096800, MD05G1088700, MD07G1281900, MD14G1229700, MD06G1220200

MapMan bin: Cell cycle organisation > cytokinesis > endoplasmic reticulum (ER) reorganisation > ER-associated protein (Reticulon)
Identifier: 13.4.5.1
Parent bin: Cell cycle organisation > cytokinesis > endoplasmic reticulum (ER) reorganisation
